Pentose phosphate pathway - Pseudomonas anuradhapurensis
KEGG pathway panh00030
Organism: Pseudomonas anuradhapurensis (Prokaryotes > Bacteria > other Gammaproteobacteria > Pseudomonas)
Derived from the reference map by orthology, which does not show that the pathway is active here.
Class: Metabolism > Carbohydrate metabolism

Pentose phosphate pathway (Pentose phosphate cycle) (module M00004, complete in this genome):
Step 1: beta-D-Glucose 6-phosphate => D-Glucono-1,5-lactone 6-phosphate. beta-D-Glucose 6-phosphate + NADP+ <=> D-Glucono-1,5-lactone 6-phosphate + NADPH + H+ (R02736, EC 1.1.1.363, 1.1.1.49). Catalysed by glucose-6-phosphate 1-dehydrogenase: zwf (HU763_005140), zwf (HU763_015550), zwf (HU763_024340). Alternatively: beta-D-Glucose 6-phosphate + NAD+ <=> D-Glucono-1,5-lactone 6-phosphate + NADH + H+ (R10907, EC 1.1.1.363). Catalysed by glucose-6-phosphate 1-dehydrogenase: zwf.
Step 2: D-Glucono-1,5-lactone 6-phosphate => 6-Phospho-D-gluconate. D-Glucono-1,5-lactone 6-phosphate + H2O <=> 6-Phospho-D-gluconate (R02035, EC 3.1.1.31). Catalysed by 6-phosphogluconolactonase: pgl (HU763_005145).
Step 3: 6-Phospho-D-gluconate => D-Ribulose 5-phosphate. 6-Phospho-D-gluconate + NADP+ <=> D-Ribulose 5-phosphate + CO2 + NADPH + H+ (R01528, EC 1.1.1.44). Catalysed by 6-phosphogluconate dehydrogenase: gnd (HU763_015555). Alternatively: 6-Phospho-D-gluconate + NAD+ <=> D-Ribulose 5-phosphate + CO2 + NADH + H+ (R10221, EC 1.1.1.343). Catalysed by 6-phosphogluconate dehydrogenase: gnd.
Step 4: D-Ribulose 5-phosphate <=> D-Xylulose 5-phosphate (R01529, EC 5.1.3.1). Catalysed by ribulose-phosphate 3-epimerase: rpe (HU763_002015).
Step 5: From the product of step 3: D-Ribulose 5-phosphate <=> D-Ribose 5-phosphate. D-Ribose 5-phosphate <=> D-Ribulose 5-phosphate (R01056, EC 5.3.1.6). Catalysed by ribose 5-phosphate isomerase A: rpiA (HU763_023295).
Step 6: D-Ribose 5-phosphate + D-Xylulose 5-phosphate <=> Sedoheptulose 7-phosphate + D-Glyceraldehyde 3-phosphate. Sedoheptulose 7-phosphate + D-Glyceraldehyde 3-phosphate <=> D-Ribose 5-phosphate + D-Xylulose 5-phosphate (R01641, EC 2.2.1.1). Catalysed by transketolase: HU763_015705, HU763_015710, tkt (HU763_022250).
Step 7: Sedoheptulose 7-phosphate + D-Glyceraldehyde 3-phosphate <=> D-Erythrose 4-phosphate + D-Fructose 6-phosphate (R08575, EC 2.2.1.2). Catalysed by transaldolase: tal (HU763_008825).
Step 8: D-Erythrose 4-phosphate + D-Xylulose 5-phosphate <=> D-Fructose 6-phosphate + D-Glyceraldehyde 3-phosphate. D-Fructose 6-phosphate + D-Glyceraldehyde 3-phosphate <=> D-Erythrose 4-phosphate + D-Xylulose 5-phosphate (R01067, EC 2.2.1.1). Catalysed by transketolase: HU763_015705, HU763_015710, tkt.
Step 9: D-Fructose 6-phosphate <=> alpha-D-Glucose 6-phosphate. alpha-D-Glucose 6-phosphate <=> D-Fructose 6-phosphate (R13199, EC 5.3.1.9). Catalysed by glucose-6-phosphate isomerase: pgi (HU763_021005).
Step 10: alpha-D-Glucose 6-phosphate <=> beta-D-Glucose 6-phosphate (R02739, EC 5.3.1.9). Catalysed by glucose-6-phosphate isomerase: pgi.

Entner-Doudoroff pathway, glucose-6P => glyceraldehyde-3P + pyruvate (module M00008, complete in this genome):
Step 1: beta-D-Glucose 6-phosphate => D-Glucono-1,5-lactone 6-phosphate. Reaction R02736 (zwf), as in step 1 of module M00004.
Step 2: D-Glucono-1,5-lactone 6-phosphate => 6-Phospho-D-gluconate. Reaction R02035 (pgl), as in step 2 of module M00004.
Step 3: 6-Phospho-D-gluconate => 2-Dehydro-3-deoxy-6-phospho-D-gluconate. 6-Phospho-D-gluconate <=> 2-Dehydro-3-deoxy-6-phospho-D-gluconate + H2O (R02036, EC 4.2.1.12). Catalysed by phosphogluconate dehydratase: edd (HU763_005080).
Step 4: 2-Dehydro-3-deoxy-6-phospho-D-gluconate <=> D-Glyceraldehyde 3-phosphate + Pyruvate (R05605, EC 4.1.2.14). Catalysed by 2-dehydro-3-deoxyphosphogluconate aldolase / (4S)-4-hydroxy-2-oxoglutarate aldolase: HU763_005150.

Further reactions:
  D-Fructose 1,6-bisphosphate <=> D-Glyceraldehyde 3-phosphate. D-Fructose 1,6-bisphosphate <=> Glycerone phosphate + D-Glyceraldehyde 3-phosphate (R01068, EC 4.1.2.13). Catalysed by fructose-bisphosphate aldolase, class II: fba (HU763_022225).
  D-Ribose 5-phosphate <=> 5-Phospho-alpha-D-ribose 1-diphosphate. ATP + D-Ribose 5-phosphate <=> AMP + 5-Phospho-alpha-D-ribose 1-diphosphate (R01049, EC 2.7.6.1). Catalysed by ribose-phosphate pyrophosphokinase: HU763_003880, prs (HU763_011165).
  6-Phospho-D-gluconate => 6-Phospho-2-dehydro-D-gluconate. 6-Phospho-D-gluconate + NAD+ <=> 6-Phospho-2-dehydro-D-gluconate + NADH + H+ (R02032, EC 1.1.1.43). Catalysed by phosphogluconate 2-dehydrogenase: HU763_012730.
  6-Phospho-D-gluconate => 6-Phospho-2-dehydro-D-gluconate. 6-Phospho-D-gluconate + NADP+ <=> 6-Phospho-2-dehydro-D-gluconate + NADPH + H+ (R02034, EC 1.1.1.43). Catalysed by phosphogluconate 2-dehydrogenase: HU763_012730.
  D-Xylulose 5-phosphate => D-Glyceraldehyde 3-phosphate. D-Xylulose 5-phosphate + Orthophosphate <=> Acetyl phosphate + D-Glyceraldehyde 3-phosphate + H2O (R01621, EC 4.1.2.9). Catalysed by xylulose-5-phosphate/fructose-6-phosphate phosphoketolase: HU763_011125.
  D-Glyceraldehyde 3-phosphate => 3-Phospho-D-glycerate. D-Glyceraldehyde 3-phosphate + NADP+ + H2O <=> 3-Phospho-D-glycerate + NADPH + H+ (R01058, EC 1.2.1.9). Catalysed by glyceraldehyde-3-phosphate dehydrogenase (NADP+): HU763_012945.
  D-Fructose 1,6-bisphosphate => D-Fructose 6-phosphate. D-Fructose 1,6-bisphosphate + H2O <=> D-Fructose 6-phosphate + Orthophosphate (R00762, EC 3.1.3.11). Catalysed by fructose-1,6-bisphosphatase I: HU763_022645.
  alpha-D-Glucose 6-phosphate <=> beta-D-Fructose 6-phosphate (R02740, EC 5.3.1.9). Catalysed by glucose-6-phosphate isomerase: pgi.
  D-Gluconic acid => 6-Phospho-D-gluconate. ATP + D-Gluconic acid <=> ADP + 6-Phospho-D-gluconate (R01737, EC 2.7.1.12). Catalysed by gluconokinase: HU763_012845.
  D-Gluconic acid <=> 2-Keto-D-gluconic acid. D-Gluconic acid + NADP+ <=> 2-Keto-D-gluconic acid + NADPH + H+ (R01739, EC 1.1.1.215). Catalysed by glyoxylate/hydroxypyruvate/2-ketogluconate reductase: HU763_020455.
  2-Keto-D-gluconic acid => 6-Phospho-2-dehydro-D-gluconate. ATP + 2-Keto-D-gluconic acid <=> ADP + 6-Phospho-2-dehydro-D-gluconate (R02658, EC 2.7.1.13). Catalysed by dehydrogluconokinase: HU763_012740.
  D-Glycerate => 2-Phospho-D-glycerate. D-Glycerate + ATP <=> 2-Phospho-D-glycerate + ADP (R08572, EC 2.7.1.165). Catalysed by glycerate 2-kinase: HU763_016715.
  D-Glucose => D-Glucono-1,5-lactone. D-Glucose + Quinone <=> D-Glucono-1,5-lactone + Hydroquinone (R00305, EC 1.1.5.9). Catalysed by glucose dehydrogenase: HU763_015300.
  D-Ribose <=> D-Ribose 5-phosphate. ATP + D-Ribose <=> ADP + D-Ribose 5-phosphate (R01051, EC 2.7.1.15). Catalysed by ribokinase: rbsK (HU763_014955).
  alpha-D-Ribose 1-phosphate <=> D-Ribose 5-phosphate (R01057, EC 5.4.2.2). Catalysed by phosphoglucomutase: pgm (HU763_013415); phosphomannomutase / phosphoglucomutase: HU763_024020.
  2-Amino-2-deoxy-D-gluconate => 2-Dehydro-3-deoxy-D-gluconate. 2-Amino-2-deoxy-D-gluconate <=> 2-Dehydro-3-deoxy-D-gluconate + Ammonia (R01544, EC 4.3.1.9). Catalysed by glucosaminate ammonia-lyase: trxB (HU763_004140).
  Deoxyribose <=> 2-Deoxy-D-ribose 5-phosphate. 2-Deoxy-D-ribose 5-phosphate + ADP <=> Deoxyribose + ATP (R02750, EC 2.7.1.15). Catalysed by ribokinase: rbsK.
  D-Glucose => D-Glucono-1,5-lactone. D-Glucose + Ubiquinone <=> D-Glucono-1,5-lactone + Ubiquinol (R06620, EC 1.1.5.2). Catalysed by quinoprotein glucose dehydrogenase: HU763_019250.
  D-Ribose 1,5-bisphosphate => 5-Phospho-alpha-D-ribose 1-diphosphate. D-Ribose 1,5-bisphosphate + ATP <=> 5-Phospho-alpha-D-ribose 1-diphosphate + ADP (R06836, EC 2.7.4.23). Catalysed by ribose 1,5-bisphosphokinase: phnN (HU763_017280).

Modules complete in this genome:
  Pentose phosphate pathway (Pentose phosphate cycle) (M00004)
  PRPP biosynthesis, ribose-5P => PRPP (M00005)
  Pentose phosphate pathway, oxidative phase, glucose-6P => ribulose-5P (M00006)
  Pentose phosphate pathway, non-oxidative phase, fructose-6P => ribose-5P (M00007)
  Entner-Doudoroff pathway, glucose-6P => glyceraldehyde-3P + pyruvate (M00008)
